# KEGG_ENT-KAURENOIC_ACID_HYDROXYLASE

Organism: Populus trichocarpa
Source: PlantGSEA

ent-kaurenoic acid hydroxylase

Genes (1):
- Potri.014G179100
